SLC19A1: predicted functional interactions
Reactome functional interaction network. Organism: Homo sapiens.

- SLC19A1 has a predicted functional interaction (classifier score) with SLC46A1 (0.90).